Nitrate reduction (assimilation) in Gimesia benthica

Class: Nitrogen metabolism. Proteins placed by automatic annotation (unreviewed entries).

Other members. Genes: nirD (F1728_30875, A0A6I6AR47)
